A KEGG organism pathway
Organism: Streptomyces fungicidicus (Prokaryotes > Bacteria > Actinomycetota > Streptomyces)
Projected from a reference pathway through KEGG orthologs, so not all of it need apply to this organism.
Only part of this genome's gene assignments is listed here.

[Genes]
* CNQ36_30695: phospholipase C, phosphocholine-specific [K01114; EC 3.1.4.3]
* CNQ36_04175: beta-mannosidase [K01218; EC 3.2.1.78]
* ribA (CNQ36_30510): GTP cyclohydrolase II [K01497; EC 3.5.4.25]
* CNQ36_14870: glutamate decarboxylase [K01580; EC 4.1.1.15]
* CNQ36_09435: 3-deoxy-7-phosphoheptulonate synthase class II [K01626; EC 2.5.1.54]
* CNQ36_29855: 3-deoxy-7-phosphoheptulonate synthase class II [K01626; EC 2.5.1.54]
* CNQ36_09040: anthranilate synthase component I [K01657; EC 4.1.3.27]
* CNQ36_08155: pectate lyase [K01728; EC 4.2.2.2]
* CNQ36_09970: pectate lyase [K01728; EC 4.2.2.2]
* CNQ36_16120: pectate lyase [K01728; EC 4.2.2.2]
* CNQ36_02050: long-chain fatty acid--CoA ligase [K01897; EC 6.2.1.3]
* CNQ36_09505: long-chain fatty acid--CoA ligase [K01897; EC 6.2.1.3]
* CNQ36_11610: long-chain fatty acid--CoA ligase [K01897; EC 6.2.1.3]
* CNQ36_20230: long-chain fatty acid--CoA ligase [K01897; EC 6.2.1.3]
* CNQ36_27510: long-chain fatty acid--CoA ligase [K01897; EC 6.2.1.3]
* CNQ36_32220: long-chain fatty acid--CoA ligase [K01897; EC 6.2.1.3]
* CNQ36_08865: branched-chain amino acid ABC transporter substrate-binding protein [K01999]
* CNQ36_28590: dipeptide/oligopeptide/nickel ABC transporter ATP-binding protein [K02031]
* yajC (CNQ36_06100): preprotein translocase subunit YajC [K03210]
* CNQ36_19135: Crp/Fnr family transcriptional regulator [K10914]
* CNQ36_03655: protein translocase subunit SecD [K12257]
* CNQ36_09440: phenazine-specific anthranilate synthase component I [K13063; EC 2.6.1.86]
* CNQ36_15520: protease [K14645; EC 3.4.21.-]
* CNQ36_29865: isochorismatase [K20261; EC 3.3.2.15]
* CNQ36_24815: peptidase M4 family protein [K20273]
* CNQ36_16665: lanthionine synthetase [K20484; EC 3.13.2.4]

This pathway is Quorum sensing - Streptomyces fungicidicus.
KEGG pathway sfug02024
Class: Cellular Processes > Cellular community - prokaryotes
